MapMan bin: Phytohormone action > ethylene
Species: Aegilops tauschii
Database: MapMan bin assignment (PLAZA 5.0)
Identifier: 11.5
Parent bin: Phytohormone action
Child terms with annotated genes: Phytohormone action > ethylene > biosynthesis (11); Phytohormone action > ethylene > perception and signal transduction (26)

Phytohormone action > ethylene > biosynthesis (11):
AET1Gv20240600, AET1Gv20240900, AET2Gv20884600, AET2Gv21232800, AET3Gv20234700, AET4Gv20120600, AET4Gv20204500, AET4Gv20502300, AET5Gv20561200, AET7Gv20892300, AET7Gv21283600

Phytohormone action > ethylene > perception and signal transduction (26):
AET2Gv20709300, AET6Gv20455700, AET3Gv20881200, AET2Gv20729900, AET6Gv20855800, AET5Gv20623800, AET5Gv20406400, AET4Gv20017100, AET1Gv20252500, AET0Gv20006200, AET6Gv20968100, AET0Gv20012300, AET7Gv20604200, AET5Gv21031300, AET6Gv20720200, AET7Gv20925200, AET4Gv20860100, AET3Gv20611200, AET2Gv20200400, AET6Gv20812200, AET4Gv20462200, AET4Gv20071900, AET4Gv20073500, AET5Gv20005900, AET4Gv20178800,
AET5Gv20770700
